N(7)-methylguanine-tRNA biosynthesis in Trichophyton soudanense CBS 452.61

Class: tRNA modification. Proteins placed by automatic annotation (unreviewed entries).

Member: tRNA (guanine(46)-N(7))-methyltransferase (EC 2.1.1.33). Genes: TRM8 (H105_05193, A0A022XRG2)
  guanosine(46) in tRNA + S-adenosyl-L-methionine = N(7)-methylguanosine(46) in tRNA + S-adenosyl-L-homocysteine [RHEA:42708]
